EMBL GEMs Agromyces flavus CPCC 202695: Glutamate metabolism
Organism: Agromyces flavus CPCC 202695
6 reactions and 9 genes.
The model file names no subsystems; reactions are grouped by the subsystem or pathway that their identifiers have in BiGG, VMH, KEGG or MetaCyc, so a group may be only a fragment of its pathway.

1. Glutamine synthetase (GLNS), EC 6.3.1.2
   ATP + L-Glutamate + Ammonium -> ADP + L-Glutamine + H+ + Phosphate  (cytosol)
   Genes: WP_092670166.1 or (WP_092670166.1 and WP_092670170.1 and WP_092670730.1 and WP_092675104.1)

2. Glutaminase (GLUN), EC 6.3.5.5
   L-Glutamine + H2O -> L-Glutamate + Ammonium  (cytosol)
   Genes: WP_092670302.1

3. Glutamate Decarboxylase (GLUDC), EC 4.1.1.15
   L-Glutamate + H+ -> 4-Aminobutanoate + CO2  (cytosol)
   Genes: WP_092674028.1

4. Glutamate dehydrogenase  NAD (GLUDxi), EC 1.4.1.4
   L-Glutamate + H2O + NAD+ -> 2-Oxoglutarate + H+ + NADH + Ammonium  (cytosol)
   Genes: WP_092676276.1

5. Glutamate dehydrogenase (NADP) (GLUDy), EC 1.4.1.4
   L-Glutamate + H2O + NADP+ <-> 2-Oxoglutarate + H+ + NADPH + Ammonium  (cytosol)
   Genes: WP_092676276.1

6. Glutamate synthase (NADPH) (GLUSy), EC 1.4.1.13
   2-Oxoglutarate + L-Glutamine + H+ + NADPH -> 2 L-Glutamate + NADP+  (cytosol)
   Genes: WP_092669875.1 and WP_092669877.1